Hydrogen sulfide biosynthesis in Phtheirospermum japonicum

Class: Sulfur metabolism. Proteins placed by automatic annotation (unreviewed entries).

Sub-pathway: sulfite from sulfate
Step 2 of 3: adenylyl-sulfate kinase (EC 2.7.1.25). Genes: PHJA_000130100 (A0A830AZ75), PHJA_000033300 (A0A830B1W2)
  adenosine 5'-phosphosulfate + ATP = 3'-phosphoadenylyl sulfate + ADP + H(+) [RHEA:24152]
